Fatty acid degradation - Centruroides sculpturatus (bark scorpion)
KEGG pathway cscu00071
Organism: Centruroides sculpturatus (bark scorpion) (Eukaryotes > Animals > other Arthropods > Chelicerates)
The steps and any description are KEGG's general ones. This genome's genes are matched to them by orthology.
Class: Metabolism > Lipid metabolism

[beta-Oxidation (module M00087, complete in this genome)]
1. Palmitoyl-CoA => trans-Hexadec-2-enoyl-CoA. Palmitoyl-CoA + FAD <=> trans-Hexadec-2-enoyl-CoA + FADH2 (R01279, EC 1.3.8.7, 1.3.8.9). Catalysed by acyl-CoA dehydrogenase: Mcad (111624924); very long chain acyl-CoA dehydrogenase: Acadvl (111630174).
2. trans-Hexadec-2-enoyl-CoA <=> (S)-3-Hydroxyhexadecanoyl-CoA. (S)-3-Hydroxyhexadecanoyl-CoA <=> trans-Hexadec-2-enoyl-CoA + H2O (R04738, EC 4.2.1.17). Catalysed by enoyl-CoA hydratase: 111620854; enoyl-CoA hydratase / long-chain 3-hydroxyacyl-CoA dehydrogenase: Mtpalpha (111616495).
3. (S)-3-Hydroxyhexadecanoyl-CoA <=> 3-Oxopalmitoyl-CoA. (S)-3-Hydroxyhexadecanoyl-CoA + NAD+ <=> 3-Oxopalmitoyl-CoA + NADH + H+ (R04737, EC 1.1.1.211, 1.1.1.35). Catalysed by 3-hydroxyacyl-CoA dehydrogenase: 111633100; enoyl-CoA hydratase / long-chain 3-hydroxyacyl-CoA dehydrogenase: Mtpalpha.
4. 3-Oxopalmitoyl-CoA <=> Tetradecanoyl-CoA + Acetyl-CoA. Tetradecanoyl-CoA + Acetyl-CoA <=> CoA + 3-Oxopalmitoyl-CoA (R03991, EC 2.3.1.16). Catalysed by acetyl-CoA acyltransferase 2: yip2 (111618050); acetyl-CoA acyltransferase: Mtpbeta (111635280).
5. Tetradecanoyl-CoA => trans-Tetradec-2-enoyl-CoA. Tetradecanoyl-CoA + FAD <=> trans-Tetradec-2-enoyl-CoA + FADH2 (R03990, EC 1.3.8.7, 1.3.8.9). Catalysed by acyl-CoA dehydrogenase: Mcad; very long chain acyl-CoA dehydrogenase: Acadvl.
6. trans-Tetradec-2-enoyl-CoA <=> (S)-3-Hydroxytetradecanoyl-CoA. (S)-3-Hydroxytetradecanoyl-CoA <=> trans-Tetradec-2-enoyl-CoA + H2O (R04740, EC 4.2.1.17). Catalysed by enoyl-CoA hydratase: 111620854; enoyl-CoA hydratase / long-chain 3-hydroxyacyl-CoA dehydrogenase: Mtpalpha.
7. (S)-3-Hydroxytetradecanoyl-CoA <=> 3-Oxotetradecanoyl-CoA. (S)-3-Hydroxytetradecanoyl-CoA + NAD+ <=> 3-Oxotetradecanoyl-CoA + NADH (R04739, EC 1.1.1.211, 1.1.1.35). Catalysed by 3-hydroxyacyl-CoA dehydrogenase: 111633100; enoyl-CoA hydratase / long-chain 3-hydroxyacyl-CoA dehydrogenase: Mtpalpha.
8. 3-Oxotetradecanoyl-CoA <=> Lauroyl-CoA + Acetyl-CoA. Lauroyl-CoA + Acetyl-CoA <=> CoA + 3-Oxotetradecanoyl-CoA (R03858, EC 2.3.1.16). Catalysed by acetyl-CoA acyltransferase 2: yip2; acetyl-CoA acyltransferase: Mtpbeta.
9. Lauroyl-CoA => 2-trans-Dodecenoyl-CoA. Lauroyl-CoA + FAD <=> 2-trans-Dodecenoyl-CoA + FADH2 (R03857, EC 1.3.8.7). Catalysed by acyl-CoA dehydrogenase: Mcad.
10. 2-trans-Dodecenoyl-CoA <=> (S)-3-Hydroxydodecanoyl-CoA. (S)-3-Hydroxydodecanoyl-CoA <=> 2-trans-Dodecenoyl-CoA + H2O (R04170, EC 4.2.1.17). Catalysed by enoyl-CoA hydratase: 111620854; enoyl-CoA hydratase / long-chain 3-hydroxyacyl-CoA dehydrogenase: Mtpalpha.
11. (S)-3-Hydroxydodecanoyl-CoA <=> 3-Oxododecanoyl-CoA. (S)-3-Hydroxydodecanoyl-CoA + NAD+ <=> 3-Oxododecanoyl-CoA + NADH + H+ (R04741, EC 1.1.1.211, 1.1.1.35). Catalysed by 3-hydroxyacyl-CoA dehydrogenase: 111633100; enoyl-CoA hydratase / long-chain 3-hydroxyacyl-CoA dehydrogenase: Mtpalpha.
12. 3-Oxododecanoyl-CoA <=> Decanoyl-CoA + Acetyl-CoA. Decanoyl-CoA + Acetyl-CoA <=> CoA + 3-Oxododecanoyl-CoA (R04742, EC 2.3.1.16). Catalysed by acetyl-CoA acyltransferase 2: yip2; acetyl-CoA acyltransferase: Mtpbeta.
13. Decanoyl-CoA => trans-Dec-2-enoyl-CoA. Decanoyl-CoA + FAD <=> trans-Dec-2-enoyl-CoA + FADH2 (R04754, EC 1.3.8.7). Catalysed by acyl-CoA dehydrogenase: Mcad.
14. trans-Dec-2-enoyl-CoA <=> (S)-Hydroxydecanoyl-CoA. (S)-Hydroxydecanoyl-CoA <=> trans-Dec-2-enoyl-CoA + H2O (R04744, EC 4.2.1.17). Catalysed by enoyl-CoA hydratase: 111620854; enoyl-CoA hydratase / long-chain 3-hydroxyacyl-CoA dehydrogenase: Mtpalpha.
15. (S)-Hydroxydecanoyl-CoA <=> 3-Oxodecanoyl-CoA. (S)-Hydroxydecanoyl-CoA + NAD+ <=> 3-Oxodecanoyl-CoA + NADH + H+ (R04743, EC 1.1.1.211, 1.1.1.35). Catalysed by 3-hydroxyacyl-CoA dehydrogenase: 111633100; enoyl-CoA hydratase / long-chain 3-hydroxyacyl-CoA dehydrogenase: Mtpalpha.
16. 3-Oxodecanoyl-CoA <=> Octanoyl-CoA + Acetyl-CoA. Octanoyl-CoA + Acetyl-CoA <=> CoA + 3-Oxodecanoyl-CoA (R03778, EC 2.3.1.16). Catalysed by acetyl-CoA acyltransferase 2: yip2; acetyl-CoA acyltransferase: Mtpbeta.
17. Octanoyl-CoA => trans-Oct-2-enoyl-CoA. Octanoyl-CoA + FAD <=> trans-Oct-2-enoyl-CoA + FADH2 (R03777, EC 1.3.8.7). Catalysed by acyl-CoA dehydrogenase: Mcad.
18. trans-Oct-2-enoyl-CoA <=> (S)-3-Hydroxyoctanoyl-CoA. (S)-3-Hydroxyoctanoyl-CoA <=> trans-Oct-2-enoyl-CoA + H2O (R04746, EC 4.2.1.17). Catalysed by enoyl-CoA hydratase: 111620854; enoyl-CoA hydratase / long-chain 3-hydroxyacyl-CoA dehydrogenase: Mtpalpha.
19. (S)-3-Hydroxyoctanoyl-CoA <=> 3-Oxooctanoyl-CoA. (S)-3-Hydroxyoctanoyl-CoA + NAD+ <=> 3-Oxooctanoyl-CoA + NADH + H+ (R04745, EC 1.1.1.211, 1.1.1.35). Catalysed by 3-hydroxyacyl-CoA dehydrogenase: 111633100; enoyl-CoA hydratase / long-chain 3-hydroxyacyl-CoA dehydrogenase: Mtpalpha.
20. 3-Oxooctanoyl-CoA <=> Hexanoyl-CoA + Acetyl-CoA. Hexanoyl-CoA + Acetyl-CoA <=> CoA + 3-Oxooctanoyl-CoA (R04747, EC 2.3.1.16). Catalysed by acetyl-CoA acyltransferase 2: yip2; acetyl-CoA acyltransferase: Mtpbeta.
21. Hexanoyl-CoA => trans-Hex-2-enoyl-CoA. Hexanoyl-CoA + FAD <=> trans-Hex-2-enoyl-CoA + FADH2 (R04751, EC 1.3.8.1, 1.3.8.5, 1.3.8.7). Catalysed by butyryl-CoA dehydrogenase: Arc42 (111616279); acyl-CoA dehydrogenase: Mcad; short-chain 2-methylacyl-CoA dehydrogenase: 111633258.
22. trans-Hex-2-enoyl-CoA <=> (S)-Hydroxyhexanoyl-CoA. (S)-Hydroxyhexanoyl-CoA <=> trans-Hex-2-enoyl-CoA + H2O (R04749, EC 4.2.1.17). Catalysed by enoyl-CoA hydratase: 111620854; enoyl-CoA hydratase / long-chain 3-hydroxyacyl-CoA dehydrogenase: Mtpalpha.
23. (S)-Hydroxyhexanoyl-CoA <=> 3-Oxohexanoyl-CoA. (S)-Hydroxyhexanoyl-CoA + NAD+ <=> 3-Oxohexanoyl-CoA + NADH + H+ (R04748, EC 1.1.1.211, 1.1.1.35). Catalysed by 3-hydroxyacyl-CoA dehydrogenase: 111633100; enoyl-CoA hydratase / long-chain 3-hydroxyacyl-CoA dehydrogenase: Mtpalpha.
24. 3-Oxohexanoyl-CoA <=> Butanoyl-CoA + Acetyl-CoA. Acetyl-CoA + Butanoyl-CoA <=> CoA + 3-Oxohexanoyl-CoA (R01177, EC 2.3.1.16, 2.3.1.9). Catalysed by acetyl-CoA C-acetyltransferase: 111612789, 111612790, Acat1 (111632862); acetyl-CoA acyltransferase 2: yip2; acetyl-CoA acyltransferase: Mtpbeta.
25. Butanoyl-CoA => Crotonoyl-CoA. Butanoyl-CoA + FAD <=> FADH2 + Crotonoyl-CoA (R01175, EC 1.3.8.1, 1.3.8.7). Catalysed by butyryl-CoA dehydrogenase: Arc42; acyl-CoA dehydrogenase: Mcad; short-chain 2-methylacyl-CoA dehydrogenase: 111633258.
26. Crotonoyl-CoA <=> (S)-3-Hydroxybutanoyl-CoA. (S)-3-Hydroxybutanoyl-CoA <=> Crotonoyl-CoA + H2O (R03026, EC 4.2.1.17). Catalysed by enoyl-CoA hydratase: 111620854; enoyl-CoA hydratase / long-chain 3-hydroxyacyl-CoA dehydrogenase: Mtpalpha.
27. (S)-3-Hydroxybutanoyl-CoA <=> Acetoacetyl-CoA. (S)-3-Hydroxybutanoyl-CoA + NAD+ <=> Acetoacetyl-CoA + NADH + H+ (R01975, EC 1.1.1.35). Catalysed by 3-hydroxyacyl-CoA dehydrogenase: 111633100.
28. Acetoacetyl-CoA <=> Acetyl-CoA. 2 Acetyl-CoA <=> CoA + Acetoacetyl-CoA (R00238, EC 2.3.1.16, 2.3.1.9). Catalysed by acetyl-CoA C-acetyltransferase: 111612789, 111612790, Acat1; acetyl-CoA acyltransferase 2: yip2; acetyl-CoA acyltransferase: Mtpbeta.

[Further reactions]
- Hexadecanoic acid <=> Palmitoyl-CoA. ATP + Hexadecanoic acid + CoA <=> AMP + Palmitoyl-CoA + Diphosphate (R01280, EC 6.2.1.3). Catalysed by long-chain-fatty-acid---CoA ligase: 111612921, 111617057, 111622093, 111625377, 111629429, 111634504, 111634510, 111638840.
- L-Palmitoylcarnitine => Palmitoyl-CoA. Palmitoyl-CoA + L-Carnitine <=> CoA + L-Palmitoylcarnitine (R01923, EC 2.3.1.21). Catalysed by carnitine O-palmitoyltransferase 1, liver isoform: 111626040, 111626488, whd (111628146); carnitine O-palmitoyltransferase 2: 111628234.
- Glutaryl-CoA => Crotonoyl-CoA. Glutaryl-CoA + FAD <=> FADH2 + Crotonoyl-CoA + CO2 (R02487, EC 1.3.8.6). Catalysed by glutaryl-CoA dehydrogenase: 111638218.
- cis,cis-3,6-Dodecadienoyl-CoA <=> trans,cis-Lauro-2,6-dienoyl-CoA (R04756, EC 5.3.3.8). Catalysed by Delta3-Delta2-enoyl-CoA isomerase: 111621356.
- Primary alcohol <=> Aldehyde. Primary alcohol + NAD+ <=> Aldehyde + NADH + H+ (R00623, EC 1.1.1.1). Catalysed by S-(hydroxymethyl)glutathione dehydrogenase / alcohol dehydrogenase: Fdh (111623927), 111635535, 111638410, Ufm1 (111639752).
- Aldehyde <=> Fatty acid. Aldehyde + NAD+ + H2O <=> Fatty acid + NADH + H+ (R00631, EC 1.2.1.3). Catalysed by aldehyde dehydrogenase (NAD+): 111617671, 111633513, Aldh (111635511), 111636980; aldehyde dehydrogenase family 9 member A1: 111642601; aldehyde dehydrogenase family 7 member A1: 111632173, 111632185.

[Other genes on the map]
- 111628002: peroxisomal acyl-coenzyme
- 111631993: peroxisomal acyl-coenzyme
- ACOX1 (111635365): peroxisomal acyl-coenzyme
- 111635372: peroxisomal acyl-coenzyme
- 111641582: peroxisomal acyl-coenzyme

[Modules complete in this genome]
- beta-Oxidation, acyl-CoA synthesis (M00086)
- beta-Oxidation (M00087)
